NAD(+) biosynthesis in Anaerorhabdus furcosa

Class: Cofactor biosynthesis. Proteins placed by automatic annotation (unreviewed entries).

Sub-pathway: nicotinate D-ribonucleotide from nicotinate
Step 1 of 1: nicotinate phosphoribosyltransferase (EC 6.3.4.21). Genes: SAMN02745191_1613 (A0A1T4NFM6)
  5-phospho-alpha-D-ribose 1-diphosphate + nicotinate + ATP + H2O = nicotinate beta-D-ribonucleotide + ADP + phosphate + diphosphate [RHEA:36163]

Sub-pathway: deamido-NAD(+) from nicotinate D-ribonucleotide
Step 1 of 1: nicotinate-nucleotide adenylyltransferase (EC 2.7.7.18); bis(5'-nucleosyl)-tetraphosphatase (symmetrical) (EC 3.6.1.41). Genes: nadD (SAMN02745191_1654, A0A1T4NJ85)
  nicotinate beta-D-ribonucleotide + ATP + H(+) = deamido-NAD(+) + diphosphate [RHEA:22860]
  P(1),P(4)-bis(5'-adenosyl) tetraphosphate + H2O = 2 ADP + 2 H(+) [RHEA:24252]

Sub-pathway: NAD(+) from deamido-NAD(+) (L-Gln route)
Step 1 of 1: NAD(+) synthase (glutamine-hydrolyzing) (EC 6.3.5.1). Genes: SAMN02745191_1459 (A0A1T4N387)
  deamido-NAD(+) + L-glutamine + ATP + H2O = L-glutamate + AMP + diphosphate + NAD(+) + H(+) [RHEA:24384]
